Pathway: Fatty acid degradation - Clavispora lusitaniae CBS 6936
KEGG pathway clus00071
Organism: Clavispora lusitaniae CBS 6936 (Eukaryotes > Fungi > Ascomycetes > Pichiomycetes)
Genes are placed on KEGG's reference pathway by orthology. The organism may not use every step.
Class: Metabolism > Lipid metabolism

## beta-Oxidation (module M00087, partly present)
1. Palmitoyl-CoA => trans-Hexadec-2-enoyl-CoA. Palmitoyl-CoA + FAD <=> trans-Hexadec-2-enoyl-CoA + FADH2 (R01279, EC 1.3.3.6). Catalysed by acyl-CoA oxidase: A9F13_17g00792, A9F13_17g00803, A9F13_20g00891.
2. trans-Hexadec-2-enoyl-CoA <=> (S)-3-Hydroxyhexadecanoyl-CoA. Reaction R04738. No gene is listed for this step.
3. (S)-3-Hydroxyhexadecanoyl-CoA <=> 3-Oxopalmitoyl-CoA. Reaction R04737. No gene is listed for this step.
4. 3-Oxopalmitoyl-CoA <=> Tetradecanoyl-CoA + Acetyl-CoA. Tetradecanoyl-CoA + Acetyl-CoA <=> CoA + 3-Oxopalmitoyl-CoA (R03991, EC 2.3.1.16). Catalysed by acetyl-CoA acyltransferase 1: A9F13_03g03388.
5. Tetradecanoyl-CoA => trans-Tetradec-2-enoyl-CoA. Tetradecanoyl-CoA + FAD <=> trans-Tetradec-2-enoyl-CoA + FADH2 (R03990, EC 1.3.3.6). Catalysed by acyl-CoA oxidase: A9F13_17g00792, A9F13_17g00803, A9F13_20g00891.
6. trans-Tetradec-2-enoyl-CoA <=> (S)-3-Hydroxytetradecanoyl-CoA. Reaction R04740. No gene is listed for this step.
7. (S)-3-Hydroxytetradecanoyl-CoA <=> 3-Oxotetradecanoyl-CoA. Reaction R04739. No gene is listed for this step.
8. 3-Oxotetradecanoyl-CoA <=> Lauroyl-CoA + Acetyl-CoA. Lauroyl-CoA + Acetyl-CoA <=> CoA + 3-Oxotetradecanoyl-CoA (R03858, EC 2.3.1.16). Catalysed by acetyl-CoA acyltransferase 1: A9F13_03g03388.
9. Lauroyl-CoA => 2-trans-Dodecenoyl-CoA. Lauroyl-CoA + FAD <=> 2-trans-Dodecenoyl-CoA + FADH2 (R03857, EC 1.3.3.6). Catalysed by acyl-CoA oxidase: A9F13_17g00792, A9F13_17g00803, A9F13_20g00891.
10. 2-trans-Dodecenoyl-CoA <=> (S)-3-Hydroxydodecanoyl-CoA. Reaction R04170. No gene is listed for this step.
11. (S)-3-Hydroxydodecanoyl-CoA <=> 3-Oxododecanoyl-CoA. Reaction R04741. No gene is listed for this step.
12. 3-Oxododecanoyl-CoA <=> Decanoyl-CoA + Acetyl-CoA. Decanoyl-CoA + Acetyl-CoA <=> CoA + 3-Oxododecanoyl-CoA (R04742, EC 2.3.1.16). Catalysed by acetyl-CoA acyltransferase 1: A9F13_03g03388.
13. Decanoyl-CoA => trans-Dec-2-enoyl-CoA. Decanoyl-CoA + FAD <=> trans-Dec-2-enoyl-CoA + FADH2 (R04754, EC 1.3.3.6). Catalysed by acyl-CoA oxidase: A9F13_17g00792, A9F13_17g00803, A9F13_20g00891.
14. trans-Dec-2-enoyl-CoA <=> (S)-Hydroxydecanoyl-CoA. Reaction R04744. No gene is listed for this step.
15. (S)-Hydroxydecanoyl-CoA <=> 3-Oxodecanoyl-CoA. Reaction R04743. No gene is listed for this step.
16. 3-Oxodecanoyl-CoA <=> Octanoyl-CoA + Acetyl-CoA. Octanoyl-CoA + Acetyl-CoA <=> CoA + 3-Oxodecanoyl-CoA (R03778, EC 2.3.1.16). Catalysed by acetyl-CoA acyltransferase 1: A9F13_03g03388.
17. Octanoyl-CoA => trans-Oct-2-enoyl-CoA. Octanoyl-CoA + FAD <=> trans-Oct-2-enoyl-CoA + FADH2 (R03777, EC 1.3.3.6). Catalysed by acyl-CoA oxidase: A9F13_17g00792, A9F13_17g00803, A9F13_20g00891.
18. trans-Oct-2-enoyl-CoA <=> (S)-3-Hydroxyoctanoyl-CoA. Reaction R04746. No gene is listed for this step.
19. (S)-3-Hydroxyoctanoyl-CoA <=> 3-Oxooctanoyl-CoA. Reaction R04745. No gene is listed for this step.
20. 3-Oxooctanoyl-CoA <=> Hexanoyl-CoA + Acetyl-CoA. Hexanoyl-CoA + Acetyl-CoA <=> CoA + 3-Oxooctanoyl-CoA (R04747, EC 2.3.1.16). Catalysed by acetyl-CoA acyltransferase 1: A9F13_03g03388.
21. Hexanoyl-CoA => trans-Hex-2-enoyl-CoA. Hexanoyl-CoA + FAD <=> trans-Hex-2-enoyl-CoA + FADH2 (R04751, EC 1.3.3.6). Catalysed by acyl-CoA oxidase: A9F13_17g00792, A9F13_17g00803, A9F13_20g00891.
22. trans-Hex-2-enoyl-CoA <=> (S)-Hydroxyhexanoyl-CoA. Reaction R04749. No gene is listed for this step.
23. (S)-Hydroxyhexanoyl-CoA <=> 3-Oxohexanoyl-CoA. Reaction R04748. No gene is listed for this step.
24. 3-Oxohexanoyl-CoA <=> Butanoyl-CoA + Acetyl-CoA. Acetyl-CoA + Butanoyl-CoA <=> CoA + 3-Oxohexanoyl-CoA (R01177, EC 2.3.1.16, 2.3.1.9). Catalysed by acetyl-CoA C-acetyltransferase: A9F13_03g01276; acetyl-CoA acyltransferase 1: A9F13_03g03388.
25. Butanoyl-CoA => Crotonoyl-CoA. Butanoyl-CoA + FAD <=> FADH2 + Crotonoyl-CoA (R01175, EC 1.3.3.6). Catalysed by acyl-CoA oxidase: A9F13_17g00792, A9F13_17g00803, A9F13_20g00891.
26. Crotonoyl-CoA <=> (S)-3-Hydroxybutanoyl-CoA. Reaction R03026. No gene is listed for this step.
27. (S)-3-Hydroxybutanoyl-CoA <=> Acetoacetyl-CoA. Reaction R01975. No gene is listed for this step.
28. Acetoacetyl-CoA <=> Acetyl-CoA. 2 Acetyl-CoA <=> CoA + Acetoacetyl-CoA (R00238, EC 2.3.1.16, 2.3.1.9). Catalysed by acetyl-CoA C-acetyltransferase: A9F13_03g01276; acetyl-CoA acyltransferase 1: A9F13_03g03388.

## Further reactions
* Hexadecanoic acid <=> Palmitoyl-CoA. ATP + Hexadecanoic acid + CoA <=> AMP + Palmitoyl-CoA + Diphosphate (R01280, EC 6.2.1.3). Catalysed by long-chain-fatty-acid---CoA ligase: A9F13_05g01650, A9F13_09g00319.
* cis,cis-3,6-Dodecadienoyl-CoA <=> trans,cis-Lauro-2,6-dienoyl-CoA (R04756, EC 5.3.3.8). Catalysed by Delta3-Delta2-enoyl-CoA isomerase: A9F13_09g00605.
* Primary alcohol <=> Aldehyde. Primary alcohol + NAD+ <=> Aldehyde + NADH + H+ (R00623, EC 1.1.1.1). Catalysed by S-(hydroxymethyl)glutathione dehydrogenase / alcohol dehydrogenase: A9F13_05g01584; alcohol dehydrogenase, propanol-preferring: A9F13_03g01386, A9F13_08g00275, A9F13_20g01045, A9F13_21g00374.
* Aldehyde <=> Fatty acid. Aldehyde + NAD+ + H2O <=> Fatty acid + NADH + H+ (R00631, EC 1.2.1.3). Catalysed by aldehyde dehydrogenase (NAD+): A9F13_02g01991, A9F13_12g02299, A9F13_25g00330.

## Modules complete in this genome
* beta-Oxidation, acyl-CoA synthesis (M00086)
